Bacterial secretion system - Acetobacter tropicalis
KEGG pathway ato03070
Organism: Acetobacter tropicalis (Prokaryotes > Bacteria > Alphaproteobacteria > Acetobacter)
Genes are placed on KEGG's reference pathway by orthology. The organism may not use every step.
Class: Environmental Information Processing > Membrane transport

Gram-negative bacteria secrete a wide range of proteins whose functions include biogenesis of organelles, such as pilli and flagella, nutrient acquisition, virulence, and efflux of drugs and other toxins. Six distinct secretion systems have been shown to mediate protein export through the inner and outer membranes of Gram-negative bacteria. These pathways are highly conserved throughout the Gram-negative bacterial species. In Gram-positive bacteria, secreted proteins are commonly translocated across the single membrane by the Sec pathway or the two-arginine (Tat) pathway.

## Genes
* CIW82_02750: TolC family protein [K12340]
* CIW82_13110: secretion protein [K12340]
* CIW82_18870: hypothetical protein [K12340]
* CIW82_06215: HlyD family type I secretion periplasmic adaptor subunit [K11003]
* CIW82_06210: ABC transporter ATP-binding protein [K11004]
* secD (CIW82_12115): protein translocase subunit SecD [K03072]
* secF (CIW82_12110): protein translocase subunit SecF [K03074]
* CIW82_04900: preprotein translocase subunit SecE [K03073]
* secG (CIW82_13025): preprotein translocase subunit SecG [K03075]
* CIW82_11430: preprotein translocase subunit SecY [K03076]
* yajC (CIW82_09920): preprotein translocase subunit YajC [K03210]
* CIW82_17060: membrane protein insertase YidC [K03217]
* CIW82_03735: preprotein translocase subunit SecA [K03070; EC 7.4.2.8]
* CIW82_06120: signal recognition particle-docking protein FtsY [K03110]
* CIW82_05740: preprotein translocase subunit SecB [K03071]
* CIW82_10810: protein-export chaperone SecB [K03071]
* CIW82_16405: signal recognition particle protein [K03106; EC 3.6.5.4]
* CIW82_10470: twin-arginine translocase TatA/TatE family subunit [K03116]
* tatB (CIW82_06500): twin-arginine translocase subunit TatB [K03117]
* tatC (CIW82_06505): twin-arginine translocase subunit TatC [K03118]
